One subsystem of EMBL GEMs Caballeronia telluris, a genome-scale metabolic model of Caballeronia telluris: 121 reactions and 59 genes.
The model file names no subsystems; reactions are grouped by the subsystem or pathway that their identifiers have in BiGG, VMH, KEGG or MetaCyc, so a group may be only a fragment of its pathway.

1. 3-oxoacyl-[acyl-carrier-protein] reductase (n-C4:0), EC 1.1.1.100
   Acetoacetyl-ACP + H+ + NADPH <=> (3R)-3-Hydroxyacyl-[acyl-carrier protein] + NADP+  (cytosol)
   Genes: WP_062633563.1 or WP_087630220.1 or WP_087630421.1 or WP_087633973.1

2. 3-hydroxyacyl-[acyl-carrier-protein] dehydratase (n-C4:0), EC 4.2.1.58
   (3R)-3-Hydroxyacyl-[acyl-carrier protein] => But-2-enoyl-[acyl-carrier protein] + H2O  (cytosol)
   Genes: WP_087630438.1

3. Enoyl-[acyl-carrier-protein] reductase (NADH) (n-C4:0), EC 2.3.1.-
   But-2-enoyl-[acyl-carrier protein] + H+ + NADH => Butyryl-ACP (n-C4:0ACP) + NAD+  (cytosol)
   Genes: WP_087629854.1 or WP_087633671.1

4. 3-oxoacyl-[acyl-carrier-protein] synthase (n-C6:0), EC 2.3.1.86
   Butyryl-ACP (n-C4:0ACP) + H+ + Malonyl-[acyl-carrier protein] => 3-Oxohexanoyl-[acyl-carrier protein] + Acyl carrier protein + CO2  (cytosol)
   Genes: WP_087628621.1 or WP_087628793.1 or WP_087630657.1 or WP_087630659.1

5. 3-oxoacyl-[acyl-carrier-protein] reductase (n-C6:0), EC 2.3.1.86
   3-Oxohexanoyl-[acyl-carrier protein] + H+ + NADPH <=> (R)-3-Hydroxyhexanoyl-[acyl-carrier protein] + NADP+  (cytosol)
   Genes: WP_062633563.1 or WP_087630220.1 or WP_087630421.1 or WP_087633973.1

6. 3-hydroxyacyl-[acyl-carrier-protein] dehydratase (n-C6:0), EC 4.2.1.59
   (R)-3-Hydroxyhexanoyl-[acyl-carrier protein] => H2O + Trans-Hex-2-enoyl-[acyl-carrier protein]  (cytosol)
   Genes: WP_087630438.1

7. Enoyl-[acyl-carrier-protein] reductase (NADH) (n-C6:0), EC 2.3.1.-
   H+ + NADH + Trans-Hex-2-enoyl-[acyl-carrier protein] => Hexanoyl-ACP (n-C6:0ACP) + NAD+  (cytosol)
   Genes: WP_087629854.1 or WP_087633671.1

8. 3-oxoacyl-[acyl-carrier-protein] synthase (n-C8:0), EC 2.3.1.86
   H+ + Hexanoyl-ACP (n-C6:0ACP) + Malonyl-[acyl-carrier protein] => 3-Oxooctanoyl-[acyl-carrier protein] + Acyl carrier protein + CO2  (cytosol)
   Genes: WP_087628621.1 or WP_087628793.1 or WP_087630657.1 or WP_087630659.1

9. 3-oxoacyl-[acyl-carrier-protein] reductase (n-C8:0), EC 2.3.1.86
   3-Oxooctanoyl-[acyl-carrier protein] + H+ + NADPH <=> (R)-3-Hydroxyoctanoyl-[acyl-carrier protein] + NADP+  (cytosol)
   Genes: WP_062633563.1 or WP_087630220.1 or WP_087630421.1 or WP_087633973.1

10. 3-hydroxyacyl-[acyl-carrier-protein] dehydratase (n-C8:0), EC 4.2.1.59
   (R)-3-Hydroxyoctanoyl-[acyl-carrier protein] => H2O + Trans-Oct-2-enoyl-[acyl-carrier protein]  (cytosol)
   Genes: WP_087630438.1

11. Enoyl-[acyl-carrier-protein] reductase (NADH) (n-C8:0), EC 2.3.1.-
   H+ + NADH + Trans-Oct-2-enoyl-[acyl-carrier protein] => NAD+ + Octanoyl-ACP (n-C8:0ACP)  (cytosol)
   Genes: WP_087629854.1 or WP_087633671.1

12. 3-oxoacyl-[acyl-carrier-protein] synthase (n-C10:0), EC 2.3.1.86
   H+ + Malonyl-[acyl-carrier protein] + Octanoyl-ACP (n-C8:0ACP) => 3-Oxodecanoyl-[acyl-carrier protein] + Acyl carrier protein + CO2  (cytosol)
   Genes: WP_087628621.1 or WP_087628793.1 or WP_087630657.1 or WP_087630659.1

13. 3-oxoacyl-[acyl-carrier-protein] reductase (n-C10:0), EC 2.3.1.86
   3-Oxodecanoyl-[acyl-carrier protein] + H+ + NADPH <=> (R)-3-Hydroxydecanoyl-[acyl-carrier protein] + NADP+  (cytosol)
   Genes: WP_062633563.1 or WP_087630220.1 or WP_087630421.1 or WP_087633973.1

14. 3-hydroxyacyl-[acyl-carrier-protein] dehydratase (n-C10:0), EC 4.2.1.59
   (R)-3-Hydroxydecanoyl-[acyl-carrier protein] => H2O + Trans-Dec-2-enoyl-[acyl-carrier protein]  (cytosol)
   Genes: WP_087630438.1

15. Enoyl-[acyl-carrier-protein] reductase (NADH) (n-C10:0), EC 2.3.1.-
   H+ + NADH + Trans-Dec-2-enoyl-[acyl-carrier protein] => Decanoyl-ACP (n-C10:0ACP) + NAD+  (cytosol)
   Genes: WP_087629854.1 or WP_087633671.1

16. 3-oxoacyl-[acyl-carrier-protein] synthase (n-C12:0), EC 2.3.1.86
   Decanoyl-ACP (n-C10:0ACP) + H+ + Malonyl-[acyl-carrier protein] => 3-Oxododecanoyl-[acyl-carrier protein] + Acyl carrier protein + CO2  (cytosol)
   Genes: WP_087628621.1 or WP_087628793.1 or WP_087630657.1 or WP_087630659.1

17. 3-oxoacyl-[acyl-carrier-protein] reductase (n-C12:0), EC 2.3.1.86
   3-Oxododecanoyl-[acyl-carrier protein] + H+ + NADPH <=> (R)-3-Hydroxydodecanoyl-[acyl-carrier protein] + NADP+  (cytosol)
   Genes: WP_062633563.1 or WP_087630220.1 or WP_087630421.1 or WP_087633973.1

18. 3-hydroxyacyl-[acyl-carrier-protein] dehydratase (n-C12:0), EC 4.2.1.59
   (R)-3-Hydroxydodecanoyl-[acyl-carrier protein] => H2O + Trans-Dodec-2-enoyl-[acyl-carrier protein]  (cytosol)
   Genes: WP_087630438.1

19. Enoyl-[acyl-carrier-protein] reductase (NADH) (n-C12:0), EC 2.3.1.-
   H+ + NADH + Trans-Dodec-2-enoyl-[acyl-carrier protein] => Dodecanoyl-ACP (n-C12:0ACP) + NAD+  (cytosol)
   Genes: WP_087629854.1 or WP_087633671.1

20. 3-oxoacyl-[acyl-carrier-protein] synthase (n-C14:0), EC 2.3.1.86
   Dodecanoyl-ACP (n-C12:0ACP) + H+ + Malonyl-[acyl-carrier protein] => 3-Oxotetradecanoyl-[acyl-carrier protein] + Acyl carrier protein + CO2  (cytosol)
   Genes: WP_087628621.1 or WP_087628793.1 or WP_087630657.1 or WP_087630659.1

21. 3-oxoacyl-[acyl-carrier-protein] reductase (n-C14:0), EC 2.3.1.86
   3-Oxotetradecanoyl-[acyl-carrier protein] + H+ + NADPH <=> (R)-3-Hydroxytetradecanoyl-[acyl-carrier protein] + NADP+  (cytosol)
   Genes: WP_062633563.1 or WP_087630220.1 or WP_087630421.1 or WP_087633973.1

22. 3-hydroxyacyl-[acyl-carrier-protein] dehydratase (n-C14:0), EC 4.2.1.59
   (R)-3-Hydroxytetradecanoyl-[acyl-carrier protein] => H2O + Trans-Tetradec-2-enoyl-[acyl-carrier protein]  (cytosol)
   Genes: WP_087630438.1

23. Enoyl-[acyl-carrier-protein] reductase (NADH) (n-C14:0), EC 2.3.1.-
   H+ + NADH + Trans-Tetradec-2-enoyl-[acyl-carrier protein] => Myristoyl-ACP (n-C14:0ACP) + NAD+  (cytosol)
   Genes: WP_087629854.1 or WP_087633671.1

24. 3-oxoacyl-[acyl-carrier-protein] synthase (n-C16:0), EC 2.3.1.86
   H+ + Malonyl-[acyl-carrier protein] + Myristoyl-ACP (n-C14:0ACP) => 3-Oxohexadecanoyl-[acyl-carrier protein] + Acyl carrier protein + CO2  (cytosol)
   Genes: WP_087628621.1 or WP_087628793.1 or WP_087630657.1 or WP_087630659.1

25. 3-oxoacyl-[acyl-carrier-protein] reductase (n-C16:0), EC 2.3.1.86
   3-Oxohexadecanoyl-[acyl-carrier protein] + H+ + NADPH <=> R-3-hydroxypalmitoyl-[acyl-carrier protein] + NADP+  (cytosol)
   Genes: WP_062633563.1 or WP_087630220.1 or WP_087630421.1 or WP_087633973.1

26. 3-hydroxyacyl-[acyl-carrier-protein] dehydratase (n-C16:0), EC 4.2.1.59
   R-3-hydroxypalmitoyl-[acyl-carrier protein] => H2O + Trans-Hexadec-2-enoyl-[acyl-carrier protein]  (cytosol)
   Genes: WP_087630438.1

27. Enoyl-[acyl-carrier-protein] reductase (NADH) (n-C16:0), EC 1.3.1.9
   H+ + NADH + Trans-Hexadec-2-enoyl-[acyl-carrier protein] => NAD+ + Palmitoyl-ACP (n-C16:0ACP)  (cytosol)
   Genes: WP_087629854.1 or WP_087633671.1

28. 3-oxoacyl-[acyl-carrier-protein] synthase (n-C18:0), EC 2.3.1.41
   H+ + Malonyl-[acyl-carrier protein] + Palmitoyl-ACP (n-C16:0ACP) => 3-Oxooctadecanoyl-[acyl-carrier protein] + Acyl carrier protein + CO2  (cytosol)
   Genes: WP_087628621.1 or WP_087628793.1 or WP_087630657.1 or WP_087630659.1

29. 3-oxoacyl-[acyl-carrier-protein] reductase (n-C18:0), EC 1.1.1.100
   3-Oxooctadecanoyl-[acyl-carrier protein] + H+ + NADPH <=> (R)-3-Hydroxyoctadecanoyl-[acyl-carrier protein] + NADP+  (cytosol)
   Genes: WP_062633563.1 or WP_087630220.1 or WP_087630421.1 or WP_087633973.1

30. 3-hydroxyacyl-[acyl-carrier-protein] dehydratase (n-C18:0), EC 4.2.1.61
   (R)-3-Hydroxyoctadecanoyl-[acyl-carrier protein] => H2O + Trans-octadec-2-enoyl-[acyl-carrier protein]  (cytosol)
   Genes: WP_087630438.1

31. Enoyl-[acyl-carrier-protein] reductase (NADH) (n-C18:0), EC 1.3.1.9
   H+ + NADH + Trans-octadec-2-enoyl-[acyl-carrier protein] => NAD+ + Octadecanoyl-ACP (n-C18:0ACP)  (cytosol)
   Genes: WP_087629854.1 or WP_087633671.1

32. Enoyl-[acyl-carrier-protein] reductase (NADPH) (n-C18:0), EC 1.3.1.10
   H+ + NADPH + Trans-octadec-2-enoyl-[acyl-carrier protein] => NADP+ + Octadecanoyl-ACP (n-C18:0ACP)  (cytosol)
   Genes: WP_087629854.1 or WP_087633671.1

33. Acyl-[acyl-carrier-protein] synthetase (n-C14:0), EC 6.2.1.20
   Acyl carrier protein + ATP + Tetradecanoate (n-C14:0) => AMP + Myristoyl-ACP (n-C14:0ACP) + Diphosphate  (cytosol)
   Genes: WP_087633003.1 or (WP_004197638.1 and WP_087628616.1)

34. Acyl-[acyl-carrier-protein] synthetase  (n-C14:1), EC 6.2.1.20
   Acyl carrier protein + ATP + Tetradecenoate (n-C14:1) => AMP + Diphosphate + Cis-tetradec-7-enoyl-[acyl-carrier protein] (n-C14:1)  (cytosol)
   Genes: WP_087633003.1 or (WP_004197638.1 and WP_087628616.1)

35. 3-oxoacyl-[acyl-carrier-protein] synthase (n-C16:1), EC 2.3.1.41
   H+ + Malonyl-[acyl-carrier protein] + Cis-tetradec-7-enoyl-[acyl-carrier protein] (n-C14:1) => 3-oxo-cis-palm-9-eoyl-[acyl-carrier protein] + Acyl carrier protein + CO2  (cytosol)
   Genes: WP_087628621.1 or WP_087628793.1 or WP_087630657.1 or WP_087630659.1

36. 3-oxoacyl-[acyl-carrier-protein] reductase (n-C16:1), EC 1.1.1.100
   3-oxo-cis-palm-9-eoyl-[acyl-carrier protein] + H+ + NADPH => (R)-3-hydroxy-cis-palm-9-eoyl-[acyl-carrier protein] + NADP+  (cytosol)
   Genes: WP_062633563.1 or WP_087630220.1 or WP_087630421.1 or WP_087633973.1

37. 3-hydroxyacyl-[acyl-carrier-protein] dehydratase (n-C16:1), EC 4.2.1.61
   (R)-3-hydroxy-cis-palm-9-eoyl-[acyl-carrier protein] => H2O + Trans-3-cis-9-palmitoleoyl-[acyl-carrier protein]  (cytosol)
   Genes: WP_087630438.1

38. Enoyl-[acyl-carrier-protein] reductase (NADH) (n-C16:1), EC 1.3.1.9
   H+ + NADH + Trans-3-cis-9-palmitoleoyl-[acyl-carrier protein] => Cis-hexadec-9-enoyl-[acyl-carrier protein] (n-C16:1) + NAD+  (cytosol)
   Genes: WP_087629854.1 or WP_087633671.1

39. 3-oxoacyl-[acyl-carrier-protein] synthase (n-C18:1), EC 2.3.1.179
   H+ + Cis-hexadec-9-enoyl-[acyl-carrier protein] (n-C16:1) + Malonyl-[acyl-carrier protein] => 3-oxo-cis-vacc-11-enoyl-[acyl-carrier protein] + Acyl carrier protein + CO2  (cytosol)
   Genes: WP_087628621.1 or WP_087628793.1 or WP_087630657.1 or WP_087630659.1

40. 3-oxoacyl-[acyl-carrier-protein] reductase (n-C18:1), EC 1.1.1.100
   3-oxo-cis-vacc-11-enoyl-[acyl-carrier protein] + H+ + NADPH => (R)-3-hydroxy-cis-vacc-11-enoyl-[acyl-carrier protein] + NADP+  (cytosol)
   Genes: WP_062633563.1 or WP_087630220.1 or WP_087630421.1 or WP_087633973.1

41. 3-hydroxyacyl-[acyl-carrier-protein] dehydratase (n-C18:1), EC 4.2.1.61
   (R)-3-hydroxy-cis-vacc-11-enoyl-[acyl-carrier protein] => H2O + Trans-3-cis-11-vacceoyl-[acyl-carrier protein]  (cytosol)
   Genes: WP_087630438.1

42. Enoyl-[acyl-carrier-protein] reductase (NADH) (n-C18:1), EC 1.3.1.9
   H+ + NADH + Trans-3-cis-11-vacceoyl-[acyl-carrier protein] => NAD+ + Cis-octadec-11-enoyl-[acyl-carrier protein] (n-C18:1)  (cytosol)
   Genes: WP_087629854.1 or WP_087633671.1

43. Enoyl-[acyl-carrier-protein] reductase (NADPH) (n-C18:1), EC 1.3.1.10
   H+ + NADPH + Trans-3-cis-11-vacceoyl-[acyl-carrier protein] => NADP+ + Cis-octadec-11-enoyl-[acyl-carrier protein] (n-C18:1)  (cytosol)
   Genes: WP_087629854.1 or WP_087633671.1

44. Acyl-[acyl-carrier-protein] synthetase  (n-C16:0), EC 6.2.1.20
   Acyl carrier protein + ATP + Hexadecanoate (n-C16:0) => AMP + Palmitoyl-ACP (n-C16:0ACP) + Diphosphate  (cytosol)
   Genes: WP_087633003.1 or (WP_004197638.1 and WP_087628616.1)

45. Acyl-[acyl-carrier-protein] synthetase  (n-C16:1)
   Acyl carrier protein + ATP + Hexadecenoate (n-C16:1) => AMP + Cis-hexadec-9-enoyl-[acyl-carrier protein] (n-C16:1) + Diphosphate  (cytosol)
   Genes: WP_087633003.1 or (WP_004197638.1 and WP_087628616.1)

46. Acyl-[acyl-carrier-protein] synthetase  (n-C18:1)
   Acyl carrier protein + ATP + Octadecenoate (n-C18:1) => AMP + Cis-octadec-11-enoyl-[acyl-carrier protein] (n-C18:1) + Diphosphate  (cytosol)
   Genes: WP_087633003.1 or (WP_004197638.1 and WP_087628616.1)

47. Acyl-[acyl-carrier-protein] synthetase  (n-C18:0), EC 6.2.1.20
   Acyl carrier protein + ATP + Octadecanoate (n-C18:0) => AMP + Octadecanoyl-ACP (n-C18:0ACP) + Diphosphate  (cytosol)
   Genes: WP_087633003.1 or (WP_004197638.1 and WP_087628616.1)

48. Acyl-[acyl-carrier-protein] synthetase  (n-C12:0), EC 6.2.1.
   Acyl carrier protein + ATP + Dodecanoate (n-C12:0) => AMP + Dodecanoyl-ACP (n-C12:0ACP) + Diphosphate  (cytosol)
   Genes: WP_087633003.1 or (WP_004197638.1 and WP_087628616.1)

49. Acyl-[acyl-carrier-protein] synthetase  (n-C10:0), EC 6.2.1.20
   Acyl carrier protein + ATP + Decanoate (n-C10:0) => AMP + Decanoyl-ACP (n-C10:0ACP) + Diphosphate  (cytosol)
   Genes: WP_087633003.1 or (WP_004197638.1 and WP_087628616.1)

50. Fatty-acyl-ACP hydrolase, EC 3.1.2.21
   Decanoyl-ACP (n-C10:0ACP) + H2O => Acyl carrier protein + Decanoate (n-C10:0) + H+  (cytosol)

51. Acyl-[acyl-carrier-protein] synthetase  (n-C8:0), EC 6.2.1.
   Acyl carrier protein + ATP + Octanoate (n-C8:0) => AMP + Octanoyl-ACP (n-C8:0ACP) + Diphosphate  (cytosol)
   Genes: WP_087633003.1 or (WP_004197638.1 and WP_087628616.1)

52. Enoyl-[acyl-carrier-protein] reductase (NADPH) (n-C16:1), EC 1.3.1.10
   H+ + NADPH + Trans-3-cis-9-palmitoleoyl-[acyl-carrier protein] => Cis-hexadec-9-enoyl-[acyl-carrier protein] (n-C16:1) + NADP+  (cytosol)
   Genes: WP_087629854.1 or WP_087633671.1

53. Enoyl-[acyl-carrier-protein] reductase (NADPH) (n-C16:0), EC 1.3.1.10
   H+ + NADPH + Trans-Hexadec-2-enoyl-[acyl-carrier protein] => NADP+ + Palmitoyl-ACP (n-C16:0ACP)  (cytosol)
   Genes: WP_087629854.1 or WP_087633671.1

54. Enoyl-[acyl-carrier-protein] reductase (NADPH) (n-C14:0), EC 2.3.1.86
   H+ + NADPH + Trans-Tetradec-2-enoyl-[acyl-carrier protein] => Myristoyl-ACP (n-C14:0ACP) + NADP+  (cytosol)
   Genes: WP_087629854.1 or WP_087633671.1

55. Enoyl-[acyl-carrier-protein] reductase (NADPH) (n-C12:0), EC 2.3.1.86
   H+ + NADPH + Trans-Dodec-2-enoyl-[acyl-carrier protein] => Dodecanoyl-ACP (n-C12:0ACP) + NADP+  (cytosol)
   Genes: WP_087629854.1 or WP_087633671.1

56. Enoyl-[acyl-carrier-protein] reductase (NADPH) (n-C10:0), EC 2.3.1.86
   H+ + NADPH + Trans-Dec-2-enoyl-[acyl-carrier protein] => Decanoyl-ACP (n-C10:0ACP) + NADP+  (cytosol)
   Genes: WP_087629854.1 or WP_087633671.1

57. Trans-2-decenoyl-ACP isomerase
   Trans-Dec-2-enoyl-[acyl-carrier protein] <=> Cis-dec-3-enoyl-[acyl-carrier protein] (n-C10:1)  (cytosol)

58. 3-oxoacyl-[acyl-carrier-protein] synthase (n-C12:1), EC 2.3.1.41
   Cis-dec-3-enoyl-[acyl-carrier protein] (n-C10:1) + H+ + Malonyl-[acyl-carrier protein] => 3-oxo-cis-dodec-5-enoyl-[acyl-carrier protein] + Acyl carrier protein + CO2  (cytosol)
   Genes: WP_087628621.1 or WP_087628793.1 or WP_087630657.1 or WP_087630659.1

59. 3-oxoacyl-[acyl-carrier-protein] reductase (n-C12:1), EC 1.1.1.100
   3-oxo-cis-dodec-5-enoyl-[acyl-carrier protein] + H+ + NADPH => (R)-3-hydroxy-cis-dodec-5-enoyl-[acyl-carrier protein] + NADP+  (cytosol)
   Genes: WP_062633563.1 or WP_087630220.1 or WP_087630421.1 or WP_087633973.1

60. 3-hydroxyacyl-[acyl-carrier-protein] dehydratase (n-C12:1), EC 4.2.1.61
   (R)-3-hydroxy-cis-dodec-5-enoyl-[acyl-carrier protein] => H2O + Trans-3-cis-5-dodecenoyl-[acyl-carrier protein]  (cytosol)
   Genes: WP_087630438.1

61. Enoyl-[acyl-carrier-protein] reductase (NADH) (n-C12:1), EC 1.3.1.9
   H+ + NADH + Trans-3-cis-5-dodecenoyl-[acyl-carrier protein] => Cis-dodec-5-enoyl-[acyl-carrier protein] (n-C12:1) + NAD+  (cytosol)
   Genes: WP_087629854.1 or WP_087633671.1

62. 3-oxoacyl-[acyl-carrier-protein] synthase (n-C14:1), EC 2.3.1.41
   Cis-dodec-5-enoyl-[acyl-carrier protein] (n-C12:1) + H+ + Malonyl-[acyl-carrier protein] => 3-oxo-cis-myristol-7-eoyl-[acyl-carrier protein] + Acyl carrier protein + CO2  (cytosol)
   Genes: WP_087628621.1 or WP_087628793.1 or WP_087630657.1 or WP_087630659.1

63. 3-oxoacyl-[acyl-carrier-protein] reductase (n-C14:1), EC 1.1.1.100
   3-oxo-cis-myristol-7-eoyl-[acyl-carrier protein] + H+ + NADPH => (R)-3-hydroxy-cis-myristol-7-eoyl-[acyl-carrier protein] + NADP+  (cytosol)
   Genes: WP_062633563.1 or WP_087630220.1 or WP_087630421.1 or WP_087633973.1

64. 3-hydroxyacyl-[acyl-carrier-protein] dehydratase (n-C14:1), EC 4.2.1.61
   (R)-3-hydroxy-cis-myristol-7-eoyl-[acyl-carrier protein] => H2O + Trans-3-cis-7-myristoleoyl-[acyl-carrier protein]  (cytosol)
   Genes: WP_087630438.1

65. Enoyl-[acyl-carrier-protein] reductase (NADH) (n-C14:1), EC 1.3.1.9
   H+ + NADH + Trans-3-cis-7-myristoleoyl-[acyl-carrier protein] => NAD+ + Cis-tetradec-7-enoyl-[acyl-carrier protein] (n-C14:1)  (cytosol)
   Genes: WP_087629854.1 or WP_087633671.1

66. Enoyl-[acyl-carrier-protein] reductase (NADPH) (n-C14:1), EC 1.3.1.10
   H+ + NADPH + Trans-3-cis-7-myristoleoyl-[acyl-carrier protein] => NADP+ + Cis-tetradec-7-enoyl-[acyl-carrier protein] (n-C14:1)  (cytosol)
   Genes: WP_087629854.1 or WP_087633671.1

67. Enoyl-[acyl-carrier-protein] reductase (NADPH) (n-C12:1), EC 1.3.1.10
   H+ + NADPH + Trans-3-cis-5-dodecenoyl-[acyl-carrier protein] => Cis-dodec-5-enoyl-[acyl-carrier protein] (n-C12:1) + NADP+  (cytosol)
   Genes: WP_087629854.1 or WP_087633671.1

68. Enoyl-[acyl-carrier-protein] reductase (NADPH) (n-C8:0), EC 2.3.1.86
   H+ + NADPH + Trans-Oct-2-enoyl-[acyl-carrier protein] => NADP+ + Octanoyl-ACP (n-C8:0ACP)  (cytosol)
   Genes: WP_087629854.1 or WP_087633671.1

69. Enoyl-[acyl-carrier-protein] reductase (NADPH) (n-C6:0), EC 2.3.1.86
   H+ + NADPH + Trans-Hex-2-enoyl-[acyl-carrier protein] => Hexanoyl-ACP (n-C6:0ACP) + NADP+  (cytosol)
   Genes: WP_087629854.1 or WP_087633671.1

70. Enoyl-[acyl-carrier-protein] reductase (NADPH) (n-C4:0), EC 2.3.1.86
   But-2-enoyl-[acyl-carrier protein] + H+ + NADPH => Butyryl-ACP (n-C4:0ACP) + NADP+  (cytosol)
   Genes: WP_087629854.1 or WP_087633671.1

71. D-alanine-D-alanine ligase (reversible), EC 6.3.2.4
   2 D-Alanine + ATP <=> ADP + D-Alanyl-D-alanine + H+ + Phosphate  (cytosol)
   Genes: WP_087632354.1

72. UDP-N-acetylmuramoyl-L-alanyl-D-glutamyl-meso-2,6-diaminopimeloyl-D-alanyl-D-alanine synthetase, EC 6.3.2.10
   D-Alanyl-D-alanine + ATP + UDP-N-acetylmuramoyl-L-alanyl-D-gamma-glutamyl-meso-2,6-diaminopimelate => ADP + H+ + Phosphate + UDP-N-acetylmuramoyl-L-alanyl-D-glutamyl-meso-2,6-diaminopimeloyl-D-alanyl-D-alanine  (cytosol)
   Genes: WP_087632340.1

73. Phospho-N-acetylmuramoyl-pentapeptide-transferase (meso-2,6-diaminopimelate), EC 2.7.8.13
   Undecaprenyl phosphate + UDP-N-acetylmuramoyl-L-alanyl-D-glutamyl-meso-2,6-diaminopimeloyl-D-alanyl-D-alanine => Undecaprenyl-diphospho-N-acetylmuramoyl-L-alanyl-D-glutamyl-meso-2,6-diaminopimeloyl-D-alanyl-D-alanine + UMP  (cytosol)
   Genes: WP_062632495.1

74. UDP-N-acetylglucosamine-N-acetylmuramyl-(pentapeptide)pyrophosphoryl-undecaprenol N-acetylglucosamine transferase, EC 2.4.1.227
   UDP-N-acetyl-D-glucosamine + Undecaprenyl-diphospho-N-acetylmuramoyl-L-alanyl-D-glutamyl-meso-2,6-diaminopimeloyl-D-alanyl-D-alanine => H+ + Undecaprenyl-diphospho-N-acetylmuramoyl-(N-acetylglucosamine)-L-ala-D-glu-meso-2,6-diaminopimeloyl-D-ala-D-ala + UDP  (cytosol)
   Genes: WP_087632337.1

75. Ethanolamine ammonia-lyase, EC 4.3.1.7
   Ethanolamine => Acetaldehyde + Ammonium  (cytosol)
   Genes: WP_087628738.1 and WP_087628739.1

76. Fatty-acid-CoA ligase (decanoate transport via vectoral Co-A coupling)
   ATP [cytosol] + CoA [cytosol] + Decanoate (n-C10:0) [periplasm] + H+ [periplasm] => AMP [cytosol] + Decanoyl-CoA (n-C10:0CoA) [cytosol] + H+ [cytosol] + Diphosphate [cytosol]
   Genes: WP_087631800.1 or WP_087632186.1 or WP_087632347.1 or WP_087633325.1

77. Fatty-acid-CoA ligase (dodecanoate transport via vectoral Co-A coupling)
   ATP [cytosol] + CoA [cytosol] + Dodecanoate (n-C12:0) [periplasm] + H+ [periplasm] => AMP [cytosol] + Dodecanoyl-CoA (n-C12:0CoA) [cytosol] + H+ [cytosol] + Diphosphate [cytosol]
   Genes: WP_087631800.1 or WP_087632186.1 or WP_087632347.1 or WP_087633325.1

78. Fatty-acid-CoA ligase (tetradecanoate transport via vectoral Co-A coupling)
   ATP [cytosol] + CoA [cytosol] + H+ [periplasm] + Tetradecanoate (n-C14:0) [periplasm] => AMP [cytosol] + H+ [cytosol] + Diphosphate [cytosol] + Tetradecanoyl-CoA (n-C14:0CoA) [cytosol]
   Genes: WP_087631800.1 or WP_087632186.1 or WP_087632347.1 or WP_087633325.1

79. Fatty-acid-CoA thioesterase (tetradecanoate), EC 3.1.2.2
   H2O + Tetradecanoyl-CoA (n-C14:0CoA) => CoA + H+ + Tetradecanoate (n-C14:0)  (cytosol)
   Genes: WP_087630691.1

80. Fatty-acid-CoA ligase (tetradecenoate transport via vectoral Co-A coupling)
   ATP [cytosol] + CoA [cytosol] + H+ [periplasm] + Tetradecenoate (n-C14:1) [periplasm] => AMP [cytosol] + H+ [cytosol] + Diphosphate [cytosol] + Tetradecenoyl-CoA (n-C14:1CoA) [cytosol]
   Genes: WP_087631800.1 or WP_087632347.1 or WP_087633325.1

81. Fatty-acid-CoA ligase (hexadecanoate transport via vectoral Co-A coupling)
   ATP [cytosol] + CoA [cytosol] + H+ [periplasm] + Hexadecanoate (n-C16:0) [periplasm] => AMP [cytosol] + H+ [cytosol] + Palmitoyl-CoA (n-C16:0CoA) [cytosol] + Diphosphate [cytosol]
   Genes: WP_087631800.1 or WP_087632186.1 or WP_087632347.1 or WP_087633325.1

82. Fatty-acid-CoA thioesterase (hexadecanoate), EC 3.1.2.22
   H2O + Palmitoyl-CoA (n-C16:0CoA) => CoA + H+ + Hexadecanoate (n-C16:0)  (cytosol)
   Genes: WP_087630691.1

83. Fatty-acid-CoA ligase (hexadecenoate transport via vectoral Co-A coupling)
   ATP [cytosol] + CoA [cytosol] + H+ [periplasm] + Hexadecenoate (n-C16:1) [periplasm] => AMP [cytosol] + H+ [cytosol] + Hexadecenoyl-CoA (n-C16:1CoA) [cytosol] + Diphosphate [cytosol]
   Genes: WP_087631800.1 or WP_087632347.1 or WP_087633325.1

84. Fatty-acid-CoA thioesterase (hexadecenoate)
   H2O + Hexadecenoyl-CoA (n-C16:1CoA) => CoA + H+ + Hexadecenoate (n-C16:1)  (cytosol)
   Genes: WP_087630691.1

85. Fatty-acid-CoA ligase (octadecanoate transport via vectoral Co-A coupling)
   ATP [cytosol] + CoA [cytosol] + H+ [periplasm] + Octadecanoate (n-C18:0) [periplasm] => AMP [cytosol] + H+ [cytosol] + Diphosphate [cytosol] + Stearoyl-CoA (n-C18:0CoA) [cytosol]
   Genes: WP_087631800.1 or WP_087632347.1 or WP_087633325.1

86. Fatty-acid-CoA ligase (octadecenoate transport via vectoral Co-A coupling)
   ATP [cytosol] + CoA [cytosol] + H+ [periplasm] + Octadecenoate (n-C18:1) [periplasm] => AMP [cytosol] + H+ [cytosol] + Octadecenoyl-CoA (n-C18:1CoA) [cytosol] + Diphosphate [cytosol]
   Genes: WP_087631800.1 or WP_087632347.1 or WP_087633325.1

87. Fatty-acid-CoA ligase (hexanoate transport via vectoral Co-A coupling)
   ATP [cytosol] + CoA [cytosol] + H+ [periplasm] + Hexanoate (n-C6:0) [periplasm] => AMP [cytosol] + H+ [cytosol] + Hexanoyl-CoA (n-C6:0CoA) [cytosol] + Diphosphate [cytosol]
   Genes: WP_087631800.1 or WP_087632186.1 or WP_087632347.1 or WP_087633325.1

88. Fatty-acid-CoA ligase (octanoate transport via vectoral Co-A coupling)
   ATP [cytosol] + CoA [cytosol] + H+ [periplasm] + Octanoate (n-C8:0) [periplasm] => AMP [cytosol] + H+ [cytosol] + Octanoyl-CoA (n-C8:0CoA) [cytosol] + Diphosphate [cytosol]
   Genes: WP_087631800.1 or WP_087632186.1 or WP_087632347.1 or WP_087633325.1

89. Fatty-acid-CoA thioesterase (octanoate)
   H2O + Octanoyl-CoA (n-C8:0CoA) => CoA + H+ + Octanoate (n-C8:0)  (cytosol)

90. Glucosamine-1-phosphate N-acetyltransferase, EC 2.3.1.157
   Acetyl-CoA + D-Glucosamine 1-phosphate => N-Acetyl-D-glucosamine 1-phosphate + CoA + H+  (cytosol)
   Genes: WP_087631627.1 or WP_087631697.1

91. UDP-N-acetylglucosamine diphosphorylase, EC 2.7.7.23
   N-Acetyl-D-glucosamine 1-phosphate + H+ + UTP => Diphosphate + UDP-N-acetyl-D-glucosamine  (cytosol)
   Genes: WP_087631627.1 or WP_087631697.1

92. UDP-N-acetylglucosamine 1-carboxyvinyltransferase, EC 2.5.1.7
   Phosphoenolpyruvate + UDP-N-acetyl-D-glucosamine => Phosphate + UDP-N-acetyl-3-O-(1-carboxyvinyl)-D-glucosamine  (cytosol)
   Genes: WP_087632524.1

93. UDP-N-acetylenolpyruvoylglucosamine reductase, EC 1.3.1.98
   H+ + NADPH + UDP-N-acetyl-3-O-(1-carboxyvinyl)-D-glucosamine => NADP+ + UDP-N-acetylmuramate  (cytosol)
   Genes: WP_087630888.1

94. UDP-N-acetylmuramoyl-L-alanine synthetase, EC 6.3.2.8
   L-Alanine + ATP + UDP-N-acetylmuramate => ADP + H+ + Phosphate + UDP-N-acetylmuramoyl-L-alanine  (cytosol)
   Genes: WP_087632336.1

95. UDP-N-acetylmuramoyl-L-alanyl-D-glutamate synthetase, EC 6.3.2.9
   ATP + D-Glutamate + UDP-N-acetylmuramoyl-L-alanine => ADP + H+ + Phosphate + UDP-N-acetylmuramoyl-L-alanyl-D-glutamate  (cytosol)
   Genes: WP_087632339.1

96. UDP-N-acetylmuramoyl-L-alanyl-D-glutamyl-meso-2,6-diaminopimelate synthetase, EC 6.3.2.13
   Meso-2,6-Diaminoheptanedioate + ATP + UDP-N-acetylmuramoyl-L-alanyl-D-glutamate => ADP + H+ + Phosphate + UDP-N-acetylmuramoyl-L-alanyl-D-gamma-glutamyl-meso-2,6-diaminopimelate  (cytosol)
   Genes: WP_087632341.1

97. Alpha-D-glucose cytidylyltransferase, EC 2.7.7.33
   CTP + D-Glucose 1-phosphate + H+ <=> Diphosphate + CDP-glucose  (cytosol)
   Genes: WP_087631815.1

98. CDP glucose 4 6 dehydratase, EC 4.2.1.45
   CDP-glucose => H2O + CDP-4-dehydro-6-deoxy-D-glucose  (cytosol)

99. CDP 4 dehydro 6 deoxyglucose reductase
   H+ + NADH + CDP-4-dehydro-6-deoxy-D-glucose => H2O + NAD+ + CDP-4-dehydro-3-6-dideoxy-D-glucose  (cytosol)

100. CDP abequose synthase
   H+ + NADH + CDP-4-dehydro-3-6-dideoxy-D-glucose => NAD+ + CDP-abequose  (cytosol)

101. Abequosyl transferase
   CDP-abequose + Undecaprenyl diphosphate galactose-rhamnose-mannose => CDP + H+ + Undecaprenyl diphosphate galactose-rhamnose-mannose-abequose  (cytosol)

102. O-antigen Acetyl-Transferase
   Acetyl-CoA + Undecaprenyl diphosphate galactose-rhamnose-mannose-abequose => CoA + Undecaprenyl diphosphate galactose-rhamnose-mannose-abequose-acetyl  (cytosol)

103. Glucose-1-phosphate thymidylyltransferase, EC 2.7.7.24
   DTTP + D-Glucose 1-phosphate + H+ => DTDPglucose + Diphosphate  (cytosol)
   Genes: WP_087631492.1 or WP_087631815.1

104. DTDPglucose 4,6-dehydratase, EC 4.2.1.46
   DTDPglucose => DTDP-4-dehydro-6-deoxy-D-glucose + H2O  (cytosol)
   Genes: WP_087631494.1 or WP_087633309.1 or WP_087633311.1

105. DTDP-4-dehydrorhamnose 3,5-epimerase, EC 5.1.3.13
   DTDP-4-dehydro-6-deoxy-D-glucose => DTDP-4-dehydro-6-deoxy-L-mannose  (cytosol)
   Genes: WP_087631491.1

106. DTDP-4-dehydrorhamnose reductase, EC 1.1.1.133
   DTDP-4-dehydro-6-deoxy-L-mannose + H+ + NADPH => DTDP-L-rhamnose + NADP+  (cytosol)
   Genes: WP_087631493.1 or WP_087632927.1

107. Rhamnosyl transferase
   DTDP-L-rhamnose + Undecaprenyl diphosphate galactose => DTDP + H+ + Undecaprenyl diphosphate galactose-rhamnose  (cytosol)

108. Mannosyl transferase
   GDP-D-mannose + Undecaprenyl diphosphate galactose-rhamnose => GDP + H+ + Undecaprenyl diphosphate galactose-rhamnose-mannose  (cytosol)

109. UTP-glucose-1-phosphate uridylyltransferase (irreversible), EC 2.7.7.9
   D-Glucose 1-phosphate + H+ + UTP => Diphosphate + UDPglucose  (cytosol)
   Genes: WP_087630718.1 or WP_087633304.1

110. UDPglucose 6-dehydrogenase, EC 1.1.1.22
   H2O + 2 NAD+ + UDPglucose => 3 H+ + 2 NADH + UDP-D-glucuronate  (cytosol)
   Genes: WP_087629978.1 or WP_087632662.1

111. Glutamine-fructose-6-phosphate transaminase, EC 2.6.1.16
   D-Fructose 6-phosphate + L-Glutamine => D-Glucosamine 6-phosphate + L-Glutamate  (cytosol)
   Genes: WP_087629289.1 or WP_087630574.1 or WP_087631696.1

112. Phosphoglucosamine mutase, EC 5.4.2.10
   D-Glucosamine 1-phosphate <=> D-Glucosamine 6-phosphate  (cytosol)
   Genes: WP_087630615.1

113. Glutamate racemase, EC 5.1.1.3
   D-Glutamate <=> L-Glutamate  (cytosol)
   Genes: WP_087632949.1

114. Myo-inositol 1-phosphatase, EC 3.1.3.25
   H2O + 1D-myo-Inositol 1-phosphate => Myo-Inositol + Phosphate  (cytosol)
   Genes: WP_087628831.1

115. Undecaprenyl-diphosphatase
   H2O + Undecaprenyl diphosphate => H+ + Phosphate + Undecaprenyl phosphate  (cytosol)
   Genes: WP_087628311.1 or WP_087630218.1 or WP_087630599.1

116. Undecaprenol-phosphate galactosephosphotransferase
   2 H+ + Undecaprenyl phosphate + UDPgalactose => UMP + Undecaprenyl diphosphate galactose  (cytosol)

117. Undecaprenyl phosphate 4-amino-4-deoxy L-arabinose synthase
   Undecaprenyl phosphate + Uridine 5''-diphospho-{beta}-4-deoxy-4-amino-L-arabinose => Undecaprenyl phosphate-4-amino-4-deoxy-L-arabinose + UDP  (cytosol)
   Genes: WP_087633846.1

118. Undecaprenyl-diphosphatase (periplasm)
   H2O + Undecaprenyl diphosphate => H+ + Phosphate + Undecaprenyl phosphate  (extracellular space)
   Genes: WP_087630599.1

119. GDP-mannose mannosyl hydrolase
   GDP-D-mannose + H2O => GDP + H+ + D-Mannose  (cytosol)
   Genes: WP_087633303.1

120. GDP-mannose phyrophosphatase, EC 3.6.1.21
   GDP-D-mannose + H2O => GMP + 2 H+ + D-Mannose 1-phosphate  (cytosol)
   Genes: WP_087631348.1

121. Mannose-1-phosphate guanylyltransferase (GDP), EC 2.7.7.22
   GDP + H+ + D-Mannose 1-phosphate => GDP-D-mannose + Phosphate  (cytosol)
   Genes: WP_087629963.1 or WP_087629983.1 or WP_087631627.1 or WP_087633302.1

Genes: WP_087630438.1, WP_062633563.1, WP_087630220.1, WP_087630421.1, WP_087633973.1, WP_087628621.1, WP_087628793.1, WP_087630657.1, WP_087630659.1, WP_087633003.1, WP_004197638.1, WP_087628616.1, WP_087632354.1, WP_087629854.1, WP_087633671.1, WP_087628738.1, WP_087628739.1, WP_087630691.1, WP_087631800.1, WP_087632186.1, WP_087632347.1, WP_087633325.1, WP_087631627.1, WP_087631697.1, WP_087631815.1, WP_087631492.1, WP_087630718.1, WP_087633304.1, WP_087633303.1, WP_087631348.1, WP_087629289.1, WP_087630574.1, WP_087631696.1, WP_087632949.1, WP_087629963.1, WP_087629983.1, WP_087633302.1, WP_087628831.1, WP_062632495.1, WP_087630615.1, WP_087631491.1, WP_087631493.1, WP_087632927.1, WP_087631494.1, WP_087633309.1, WP_087633311.1, WP_087632341.1, WP_087632524.1, WP_087632337.1, WP_087632339.1, WP_087632336.1, WP_087630888.1, WP_087628311.1, WP_087630218.1, WP_087630599.1, WP_087629978.1, WP_087632662.1, WP_087632340.1, WP_087633846.1

Subsystem: Cell Envelope Biosynthesis